L-phenylalanine biosynthesis in Metabacillus mangrovi

Class: Amino-acid biosynthesis. Proteins placed by automatic annotation (unreviewed entries).

Sub-pathway: phenylpyruvate from prephenate
Step 1 of 1: prephenate dehydratase (EC 4.2.1.51). Genes: pheA (GKZ89_06195, A0A7X2V4D3)
  prephenate + H(+) = 3-phenylpyruvate + CO2 + H2O [RHEA:21648]
